A KEGG organism pathway
Organism: Nonlabens tegetincola (Prokaryotes > Bacteria > Bacteroidota > Nonlabens)
The steps and any description are KEGG's general ones. This genome's genes are matched to them by orthology.
Only part of this genome's gene assignments is listed here.

[Reactions]
  alpha-Aminopropiononitrile => Alanine. alpha-Aminopropiononitrile + 2 H2O <=> Alanine + Ammonia (R03542, EC 3.5.5.1). Catalysed by nitrilase: BST91_09745.
  gamma-Amino-gamma-cyanobutanoate => Glutamate. gamma-Amino-gamma-cyanobutanoate + 2 H2O <=> Glutamate + Ammonia (R01887, EC 3.5.5.1). Catalysed by nitrilase: BST91_09745.
  L-Asparagine => L-Aspartate. L-Asparagine + H2O <=> L-Aspartate + Ammonia (R00485, EC 3.5.1.1). Catalysed by L-asparaginase / beta-aspartyl-peptidase: BST91_10800.
  Glycine <=> L-Serine. 5,10-Methylenetetrahydrofolate + Glycine + H2O <=> Tetrahydrofolate + L-Serine (R00945, EC 2.1.2.1). Catalysed by glycine hydroxymethyltransferase: glyA (BST91_02555).

This pathway is Cyanoamino acid metabolism - Nonlabens tegetincola.
KEGG pathway nsd00460
Class: Metabolism > Metabolism of other amino acids
